Thiamine diphosphate biosynthesis in Microbacterium oleivorans

Class: Cofactor biosynthesis. Proteins placed by automatic annotation (unreviewed entries).

Sub-pathway: thiamine diphosphate from thiamine phosphate
Step 1 of 1: thiamine-phosphate kinase (EC 2.7.4.16). Genes: thiL (BW34_00519, A0A031G092)
  thiamine phosphate + ATP = thiamine diphosphate + ADP [RHEA:15913]
